L-methionine biosynthesis via salvage pathway in Dictyobacter arantiisoli

Class: Amino-acid biosynthesis. Proteins placed by automatic annotation (unreviewed entries).

Sub-pathway: S-methyl-5-thio-alpha-D-ribose 1-phosphate from S-methyl-5'-thioadenosine (phosphorylase route)
Step 1 of 1: S-methyl-5'-thioadenosine phosphorylase (EC 2.4.2.28). Genes: mtnP (KDI_44310, A0A5A5THM8)
  S-methyl-5'-thioadenosine + phosphate = 5-(methylsulfanyl)-alpha-D-ribose 1-phosphate + adenine [RHEA:11852]
